MapMan bin: Multi-process regulation > UPR (Unfolded Protein Response) signalling > S1P/S2P-bZIP17/28 pathway > regulatory co-chaperone (BAG7)
Species: Fragaria vesca
Database: MapMan bin assignment (PLAZA 5.0)
Identifier: 27.11.2.4
Parent bin: Multi-process regulation > UPR (Unfolded Protein Response) signalling > S1P/S2P-bZIP17/28 pathway

Genes assigned to this bin (1):
- FvH4_7g27600
